Pathway: Histidine metabolism - Euzebyella marina
KEGG pathway emar00340
Organism: Euzebyella marina (Prokaryotes > Bacteria > Bacteroidota > Euzebyella)
Genes are placed on KEGG's reference pathway by orthology. The organism may not use every step.
Class: Metabolism > Amino acid metabolism

[Histidine biosynthesis, PRPP => histidine (module M00026, complete in this genome)]
1. 5-Phospho-alpha-D-ribose 1-diphosphate <=> 1-(5-Phospho-D-ribosyl)-ATP. 1-(5-Phospho-D-ribosyl)-ATP + Diphosphate <=> ATP + 5-Phospho-alpha-D-ribose 1-diphosphate (R01071, EC 2.4.2.17). Catalysed by ATP phosphoribosyltransferase: D1013_11885.
2. 1-(5-Phospho-D-ribosyl)-ATP => Phosphoribosyl-AMP. 1-(5-Phospho-D-ribosyl)-ATP + H2O <=> Phosphoribosyl-AMP + Diphosphate (R04035, EC 3.6.1.31). Catalysed by phosphoribosyl-AMP cyclohydrolase / phosphoribosyl-ATP pyrophosphohydrolase: D1013_11930.
3. Phosphoribosyl-AMP => 5-(5-Phospho-D-ribosylaminoformimino)-1-(5-phosphoribosyl)-imidazole-4-carboxamide. Phosphoribosyl-AMP + H2O <=> 5-(5-Phospho-D-ribosylaminoformimino)-1-(5-phosphoribosyl)-imidazole-4-carboxamide (R04037, EC 3.5.4.19). Catalysed by phosphoribosyl-AMP cyclohydrolase / phosphoribosyl-ATP pyrophosphohydrolase: D1013_11930.
4. 5-(5-Phospho-D-ribosylaminoformimino)-1-(5-phosphoribosyl)-imidazole-4-carboxamide <=> N-(5'-Phospho-D-1'-ribulosylformimino)-5-amino-1-(5''-phospho-D-ribosyl)-4-imidazolecarboxamide (R04640, EC 5.3.1.16). Catalysed by phosphoribosylformimino-5-aminoimidazole carboxamide ribotide isomerase: hisA (D1013_11915).
5. N-(5'-Phospho-D-1'-ribulosylformimino)-5-amino-1-(5''-phospho-D-ribosyl)-4-imidazolecarboxamide => D-erythro-1-(Imidazol-4-yl)glycerol 3-phosphate. N-(5'-Phospho-D-1'-ribulosylformimino)-5-amino-1-(5''-phospho-D-ribosyl)-4-imidazolecarboxamide + L-Glutamine <=> D-erythro-1-(Imidazol-4-yl)glycerol 3-phosphate + 1-(5'-Phosphoribosyl)-5-amino-4-imidazolecarboxamide + L-Glutamate (R04558, EC 4.3.2.10). Catalysed by imidazole glycerol-phosphate synthase subunit HisF: hisF (D1013_11920); imidazole glycerol-phosphate synthase subunit HisH: hisH (D1013_11910).
6. D-erythro-1-(Imidazol-4-yl)glycerol 3-phosphate => 3-(Imidazol-4-yl)-2-oxopropyl phosphate. D-erythro-1-(Imidazol-4-yl)glycerol 3-phosphate <=> 3-(Imidazol-4-yl)-2-oxopropyl phosphate + H2O (R03457, EC 4.2.1.19). Catalysed by imidazoleglycerol-phosphate dehydratase / histidinol-phosphatase: hisB (D1013_11905).
7. 3-(Imidazol-4-yl)-2-oxopropyl phosphate <=> L-Histidinol phosphate. L-Histidinol phosphate + 2-Oxoglutarate <=> 3-(Imidazol-4-yl)-2-oxopropyl phosphate + L-Glutamate (R03243, EC 2.6.1.9). Catalysed by histidinol-phosphate aminotransferase: hisC (D1013_11900), D1013_15810.
8. L-Histidinol phosphate => L-Histidinol. L-Histidinol phosphate + H2O <=> L-Histidinol + Orthophosphate (R03013, EC 3.1.3.15). Catalysed by imidazoleglycerol-phosphate dehydratase / histidinol-phosphatase: hisB.
9. L-Histidinol => L-Histidinal. L-Histidinol + NAD+ <=> L-Histidinal + NADH + H+ (R03012, EC 1.1.1.23). Catalysed by histidinol dehydrogenase: hisD (D1013_11895).
10. L-Histidinal => L-Histidine. L-Histidinal + H2O + NAD+ <=> L-Histidine + NADH + H+ (R01163, EC 1.1.1.23). Catalysed by histidinol dehydrogenase: hisD.

[Further reactions]
L-Histidine => Urocanate. L-Histidine <=> Urocanate + Ammonia (R01168, EC 4.3.1.3). Catalysed by histidine ammonia-lyase: D1013_18960.
L-Histidine => Hercynine. L-Histidine + 3 S-Adenosyl-L-methionine + H+ <=> Hercynine + 3 S-Adenosyl-L-homocysteine (R01169, EC 2.1.1.44). Catalysed by L-histidine Nalpha-methyltransferase: D1013_05185.

[Modules complete in this genome]
Histidine biosynthesis, PRPP => histidine (M00026)
